# Other glycan degradation - Fundicoccus culcitae
KEGG pathway fct00511
Organism: Fundicoccus culcitae (Prokaryotes > Bacteria > Bacilli > Fundicoccus)
Genes are placed on KEGG's reference pathway by orthology. The organism may not use every step.
Class: Metabolism > Glycan biosynthesis and metabolism

Genes:
  NRE15_06465: glycoside hydrolase [K01186; EC 3.2.1.18]
  NRE15_06470: glycoside hydrolase [K01186; EC 3.2.1.18]
  NRE15_03695: glycoside hydrolase family 2 [K01190; EC 3.2.1.23]
  NRE15_06535: glycoside hydrolase family 2 [K01190; EC 3.2.1.23]
  NRE15_02050: beta-N-acetylhexosaminidase [K12373; EC 3.2.1.52]
  NRE15_05125: family 20 glycosylhydrolase [K12373; EC 3.2.1.52]
  NRE15_05150: alpha-mannosidase [K01191; EC 3.2.1.24]
  NRE15_02055: alpha-L-fucosidase [K01206; EC 3.2.1.51]
  NRE15_05260: alpha-L-fucosidase [K01206; EC 3.2.1.51]
  NRE15_06300: glycoside hydrolase family 95 protein [K15923; EC 3.2.1.51]
  NRE15_05170: N(4)-(beta-N-acetylglucosaminyl)-L-asparaginase [K01444; EC 3.5.1.26]
  NRE15_09620: glycosyl hydrolase [K01201; EC 3.2.1.45]
